Pathway: Styrene degradation - Chloracidobacterium validum
KEGG pathway cvl00643
Organism: Chloracidobacterium validum (Prokaryotes > Bacteria > Acidobacteriota > Chloracidobacterium)
Derived from the reference map by orthology, which does not show that the pathway is active here.
Class: Metabolism > Xenobiotics biodegradation and metabolism

## Reactions
  Homogentisate => 4-Maleylacetoacetate. Homogentisate + Oxygen <=> 4-Maleylacetoacetate (R02519, EC 1.13.11.5). Catalysed by homogentisate 1,2-dioxygenase: J8C06_01150.
  4-Fumarylacetoacetate => Fumarate + Acetoacetate. Acetoacetate + Fumarate <=> 4-Fumarylacetoacetate + H2O (R01364, EC 3.7.1.2). Catalysed by fumarylacetoacetase: fahA (J8C06_13510).
  Acrylamide => Acrylic acid. Acrylic acid + Ammonia <=> Acrylamide + H2O (R05551, EC 3.5.1.4). Catalysed by amidase: J8C06_06045.
  Phenylacetaldehyde => Phenylacetic acid. Phenylacetaldehyde + NAD+ + H2O <=> Phenylacetic acid + NADH + H+ (R02536, EC 1.2.1.39). Catalysed by phenylacetaldehyde dehydrogenase: J8C06_14460.
  2-Phenylacetamide => Phenylacetic acid. 2-Phenylacetamide + H2O <=> Phenylacetic acid + Ammonia (R02540, EC 3.5.1.4). Catalysed by amidase: J8C06_06045.
